Peptidoglycan recycling in Acetobacter tropicalis

Class: Cell wall biogenesis. Proteins placed by automatic annotation (unreviewed entries).

Member: anhydro-N-acetylmuramic acid kinase (EC 2.7.1.170). Genes: anmK (AtDm6_1904, A0A094YLU9)
  1,6-anhydro-N-acetyl-beta-muramate + ATP + H2O = N-acetyl-D-muramate 6-phosphate + ADP + H(+) [RHEA:24952]
Member: N-acetylmuramic acid 6-phosphate etherase (EC 4.2.1.126). Genes: murQ (AtDm6_2595, A0A094YL69)
  N-acetyl-D-muramate 6-phosphate + H2O = N-acetyl-D-glucosamine 6-phosphate + (R)-lactate [RHEA:26410]
